Pathway: Base excision repair - Winkia neuii subsp. anitrata
KEGG pathway wne03410
Organism: Winkia neuii subsp. anitrata (Prokaryotes > Bacteria > Actinomycetota > Winkia)
Genes are placed on KEGG's reference pathway by orthology. The organism may not use every step.
Only part of this genome's gene assignments is listed here.
Class: Genetic Information Processing > Replication and repair

Genes
- PIG85_02095: exodeoxyribonuclease III [K01142; EC 3.1.11.2]
- PIG85_03330: exodeoxyribonuclease III [K01142; EC 3.1.11.2]
- ligA (PIG85_07320): NAD-dependent DNA ligase LigA [K01972; EC 6.5.1.2]
- polA (PIG85_05210): DNA polymerase I [K02335; EC 2.7.7.7]
- PIG85_03110: uracil-DNA glycosylase [K03648; EC 3.2.2.27]
- PIG85_07770: Fpg/Nei family DNA glycosylase [K05522; EC 3.2.2.-, 4.2.99.18]
- mutM (PIG85_06250): bifunctional DNA-formamidopyrimidine glycosylase/DNA-(apurinic or apyrimidinic site) lyase [K10563; EC 3.2.2.23, 4.2.99.18]
- nth (PIG85_10235): endonuclease III [K10773; EC 3.2.2.-, 4.2.99.18]
